Organism: Vanderwaltozyma polyspora DSM 70294. Proteins placed by automatic annotation (unreviewed entries).

Sub-pathway: L-glutamate from 2-oxoglutarate and L-glutamine (NAD(+) route)
Step 1 of 1: glutamate synthase (NADH) (EC 1.4.1.14). Genes: Kpol_530p21 (A7TKZ5)
  2 L-glutamate + NAD(+) = L-glutamine + 2-oxoglutarate + NADH + H(+) [RHEA:13753]

Pathway: L-glutamate biosynthesis via GLT pathway (amino-acid biosynthesis) in Vanderwaltozyma polyspora DSM 70294.
